Organism: Manihot esculenta
Source: MapMan bin assignment (MapMan store resource 540)

Genes assigned to this bin (1):
- LOC110620635 (transcription factor ORG2)

MapMan bin: Nutrient uptake > transition metal homeostasis > regulation > bHLH-Ib-class transcriptional regulator of copper/iron homeostasis
Identifier: 25.4.2.6
Parent bin: Nutrient uptake > transition metal homeostasis > regulation
